A KEGG organism pathway
Organism: Halomonas huangheensis (Prokaryotes > Bacteria > other Gammaproteobacteria > Halomonas)
Genes are placed on KEGG's reference pathway by orthology. The organism may not use every step.

Reactions
1-Hydroxymethylnaphthalene => 1-Naphthaldehyde. 1-Hydroxymethylnaphthalene + NAD+ <=> 1-Naphthaldehyde + NADH + H+ (R06917, EC 1.1.1.1). Catalysed by S-(hydroxymethyl)glutathione dehydrogenase / alcohol dehydrogenase: AR456_15540; alcohol dehydrogenase, propanol-preferring: AR456_15225.
(2-Naphthyl)methanol => 2-Naphthaldehyde. (2-Naphthyl)methanol + NAD+ <=> 2-Naphthaldehyde + NADH + H+ (R06927, EC 1.1.1.1). Catalysed by S-(hydroxymethyl)glutathione dehydrogenase / alcohol dehydrogenase: AR456_15540; alcohol dehydrogenase, propanol-preferring: AR456_15225.

The pathway described above: Naphthalene degradation - Halomonas huangheensis
KEGG pathway hhu00626
Class: Metabolism > Xenobiotics biodegradation and metabolism
